L-phenylalanine biosynthesis in Corynebacterium pseudogenitalium ATCC 33035

Class: Amino-acid biosynthesis. Proteins placed by automatic annotation (unreviewed entries).

Sub-pathway: phenylpyruvate from prephenate
Step 1 of 1: prephenate dehydratase (EC 4.2.1.51). Genes: pheA (HMPREF0305_11131, E2S3M9)
  prephenate + H(+) = 3-phenylpyruvate + CO2 + H2O [RHEA:21648]
